A/V-type ATP synthase in Thermospira aquatica F1F22

Genome GCF_023525255.1 (Spirochaetota); 7 of 8 orthologous groups present.

- NtpA, Archaeal/vacuolar-type H+-ATPase catalytic subunit A/Vma1 (COG1155; EC 7.1.2.2): KDW03_RS05375 (WP_271436362.1, 585 aa), KDW03_RS11675 (WP_271435253.1, 590 aa)
- NtpB, Archaeal/vacuolar-type H+-ATPase subunit B/Vma2 (COG1156; EC 7.1.2.2): KDW03_RS05370 (WP_271436361.1, 440 aa), KDW03_RS11670 (WP_271435252.1, 477 aa)
- NtpI, Archaeal/vacuolar-type H+-ATPase subunit I/STV1 (COG1269; EC 7.1.2.2): KDW03_RS05360 (WP_271436359.1, 619 aa), KDW03_RS11645 (WP_271435247.1, 645 aa)
- NtpE, Archaeal/vacuolar-type H+-ATPase subunit E/Vma4 (COG1390; EC 7.1.2.2): KDW03_RS05385 (WP_271436364.1, 204 aa), KDW03_RS11685 (WP_271435255.1, 201 aa)
- NtpD, Archaeal/vacuolar-type H+-ATPase subunit D/Vma8 (COG1394; EC 7.1.2.2): KDW03_RS05365 (WP_271436360.1, 199 aa), KDW03_RS11665 (WP_271435251.1, 209 aa)
- NtpF, Archaeal/vacuolar-type H+-ATPase subunit F/Vma7 (COG1436; EC 7.1.2.2): KDW03_RS11690 (WP_271435256.1, 105 aa)
- NtpC, Archaeal/vacuolar-type H+-ATPase subunit C/Vma6 (COG1527; EC 7.1.2.2): KDW03_RS11650 (WP_271435248.1, 330 aa)
Not found in this genome: NtpH (COG2811)
